Gibberellin biosynthesis II (early C-3 hydroxylation)

Organism: Sorghum bicolor
Source: Plant Reactome R-SBI-1119377; GO: gibberellin biosynthetic process (GO:0009686)

Inferred computationally, by protein orthology, from the curated rice pathway; names of forms and residue numbers follow that pathway's proteins.

Parent pathway: Hormone signaling, transport, and metabolism

Steps in order:

Step 1. GA14+O2+alpha-ketoglutarate->GA37+CO2+succinate
Equation: GA14 + O2 + 2OG -> GA37 + CO2 + SUCCA
Takes place in: cytosol
Where:
  GA14 = gibberellin A14
  2OG = 2-oxoglutarate(2-)
  GA37 = gibberellin A37
  SUCCA = succinate(2-)
Next: step 2

Step 2. GA37+alpha-ketoglutarate+O2->GA36+succinate+CO2+H2O
Equation: GA37 + 2OG + O2 -> GA36 + SUCCA + CO2 + H2O
Takes place in: cytosol
Where:
  GA36 = gibberellin A36
Next: step 3

Step 3. GA36+O2+alpha-ketoglutarate->GA4+succinate+CO2
Equation: GA36 + O2 + 2OG -> GA4 + SUCCA + CO2
Takes place in: cytosol
Where:
  GA4 = gibberellin A4